Organism: Dioscorea dumetorum
Source: MapMan bin assignment (PLAZA 5.0)

Scaffolding subunit TFB3 (2):
DDU454G0030 DDU739G0340

Cyclin subunit (2):
DDU256G0795, DDU009G0059

Cyclin-dependent subunit (2):
DDU243G0015, DDU272G0552

MapMan bin: DNA damage response > nucleotide excision repair (NER) > multi-functional TFIIh complex > CAK kinase module
Identifier: 14.6.3.1
Parent bin: DNA damage response > nucleotide excision repair (NER) > multi-functional TFIIh complex
Child terms with annotated genes: DNA damage response > nucleotide excision repair (NER) > multi-functional TFIIh complex > CAK kinase module > scaffolding subunit TFB3 (2); DNA damage response > nucleotide excision repair (NER) > multi-functional TFIIh complex > CAK kinase module > cyclin subunit (2); DNA damage response > nucleotide excision repair (NER) > multi-functional TFIIh complex > CAK kinase module > cyclin-dependent kinase subunit (2)
